Tryptophan metabolism - Pseudochrobactrum sp. XF203
KEGG pathway psxf00380
Organism: Pseudochrobactrum sp. XF203 (Prokaryotes > Bacteria > Alphaproteobacteria > Pseudochrobactrum)
Derived from the reference map by orthology, which does not show that the pathway is active here.
Class: Metabolism > Amino acid metabolism

## Reactions
- 3-Hydroxyanthranilate => Cinnavalininate. 2 3-Hydroxyanthranilate + 4 Oxygen <=> Cinnavalininate + 2 Superoxide + 2 Hydrogen peroxide + 2 H+ (R02670, EC 1.11.1.6). Catalysed by catalase: katA (LDL70_03380).
- Indole-3-acetaldehyde => Indole-3-acetate. Indole-3-acetaldehyde + NAD+ + H2O <=> Indole-3-acetate + NADH + H+ (R02678, EC 1.2.1.3). Catalysed by aldehyde dehydrogenase (NAD+): LDL70_01495, LDL70_17205, LDL70_17330.
- 2-Oxoadipate => Glutaryl-CoA. 2-Oxoadipate + CoA + NAD+ <=> Glutaryl-CoA + CO2 + NADH + H+ (R01933, EC 1.2.1.-). Catalysed by dihydrolipoyl dehydrogenase: lpdA (LDL70_01550), lpdA (LDL70_06090), lpdA (LDL70_14950); 2-oxoglutarate dehydrogenase E2 component (dihydrolipoamide succinyltransferase): odhB (LDL70_14935).
- Glutaryl-CoA => Crotonoyl-CoA. Glutaryl-CoA + Electron-transferring flavoprotein <=> Crotonoyl-CoA + Reduced electron-transferring flavoprotein + CO2 (R02488, EC 1.3.8.6). Catalysed by glutaryl-CoA dehydrogenase: LDL70_16400.
- Crotonoyl-CoA => (S)-3-Hydroxybutanoyl-CoA. (S)-3-Hydroxybutanoyl-CoA <=> Crotonoyl-CoA + H2O (R03026, EC 4.2.1.17). Catalysed by enoyl-CoA hydratase: LDL70_01485, LDL70_15730; 3-hydroxyacyl-CoA dehydrogenase / enoyl-CoA hydratase / 3-hydroxybutyryl-CoA epimerase: LDL70_02640.
- (S)-3-Hydroxybutanoyl-CoA => Acetoacetyl-CoA. (S)-3-Hydroxybutanoyl-CoA + NAD+ <=> Acetoacetyl-CoA + NADH + H+ (R01975, EC 1.1.1.35). Catalysed by 3-hydroxyacyl-CoA dehydrogenase / enoyl-CoA hydratase / 3-hydroxybutyryl-CoA epimerase: LDL70_02640.
- Acetoacetyl-CoA => Acetyl-CoA. 2 Acetyl-CoA <=> CoA + Acetoacetyl-CoA (R00238, EC 2.3.1.9). Catalysed by acetyl-CoA C-acetyltransferase: LDL70_01465, LDL70_02635, LDL70_13500.
- 5-Hydroxyindoleacetaldehyde => 5-Hydroxyindoleacetate. 5-Hydroxyindoleacetaldehyde + NAD+ + H2O <=> 5-Hydroxyindoleacetate + H+ + NADH (R04903, EC 1.2.1.3). Catalysed by aldehyde dehydrogenase (NAD+): LDL70_01495, LDL70_17205, LDL70_17330.
